A KEGG organism pathway
Organism: Nocardioidaceae bacterium TYQ2 (Prokaryotes > Bacteria > Actinomycetota > unclassified Nocardioidaceae)
Projected from a reference pathway through KEGG orthologs, so not all of it need apply to this organism.

Reactions
- UDP-glucose <=> UDP-glucuronate. UDP-glucose + H2O + 2 NAD+ <=> UDP-glucuronate + 2 NADH + 2 H+ (R00286, EC 1.1.1.22). Catalysed by UDPglucose 6-dehydrogenase: KLP28_00985, KLP28_09530.
- D-Glucose 1-phosphate => UDP-glucose. UTP + D-Glucose 1-phosphate <=> Diphosphate + UDP-glucose (R00289, EC 2.7.7.9). Catalysed by UTP--glucose-1-phosphate uridylyltransferase: KLP28_11100.
- L-Xylulose <=> L-Xylulose 1-phosphate. ATP + L-Xylulose <=> ADP + L-Xylulose 1-phosphate (R01902, EC 2.7.1.5). Catalysed by rhamnulokinase: KLP28_05930.
- L-Xylulose <=> L-Lyxose (R01906, EC 5.3.1.-). Catalysed by L-rhamnose isomerase / sugar isomerase: rhaI (KLP28_05940).
- D-Ribulose 5-phosphate <=> D-Xylulose 5-phosphate (R01529, EC 5.1.3.1). Catalysed by ribulose-phosphate 3-epimerase: rpe (KLP28_00025).

Name of this pathway: Pentose and glucuronate interconversions - Nocardioidaceae bacterium TYQ2
KEGG pathway nbt00040
Class: Metabolism > Carbohydrate metabolism
